Organism: Streptomyces typhae. Proteins placed by automatic annotation (unreviewed entries).

Sub-pathway: D-alanine from L-alanine
Step 1 of 1: alanine racemase (EC 5.1.1.1). Genes: alr (GPA10_02630, A0A6L6WTH8)
  L-alanine = D-alanine [RHEA:20249]

Pathway: D-alanine biosynthesis (amino-acid biosynthesis) in Streptomyces typhae.
